A KEGG organism pathway
Organism: Etheostoma spectabile (orangethroat darter) (Eukaryotes > Animals > Fishes > other Teleostei)
Projected from a reference pathway through KEGG orthologs, so not all of it need apply to this organism.

Interactions and regulation (reference wiring, genes placed by orthology)
Key: -> activation, -| inhibition, => induced expression, =| repressed expression, --- binding, -+- dissociation, ..> indirect effect, -/- lost interaction, ... state change.
sec13/sec31b/sec31a --- sec23b group (sec23b, sec24d, sec24c, sec24b, sec24a, si:dkey-13n15.2); sar1aa/sar1b/sar1ab
preb/116686434 [PREB] -> sar1aa/sar1b/sar1ab
ero1a -> p4hb group (p4hb, pdia4, pdia6, txndc5)
bcap29 --- the complex of ssr1 group (ssr1, ssr2, ssr3, ssr4) + sec61a1a group (sec61a1a, sec61b, sec61g, 116687894 [SEC61A])
svip -| ubxn4 group (ubxn4, ubxn1, ubxn2a, ubxn6, nsfl1c); nploc4
svip --- vcp/116700298 [VCP]
ubxn4 group --- vcp/116700298 [VCP]
nploc4 --- vcp/116700298 [VCP]; ufd1l
eif2ak3 -> eif2s1b (phosphorylation)
eif2ak3 -> nfe2/nfe2l2a
eif2s1b -> atf4a
atf4a -> ddit3
ddit3 -| bcl2b
nfe2/nfe2l2a -> ddit3
wfs1a/wfs1b -| atf6/atf6b
atf6/atf6b -> ddit3
ern1/ern2 -> traf2a/traf2b/116704577 [TRAF2]; xbp1
traf2a/traf2b/116704577 [TRAF2] -> map3k5/si:ch211-1i11.3
map3k5/si:ch211-1i11.3 -> map2k7
map2k7 -> mapk9 group (mapk9, mapk10, mapk8a, 116671539 [JNK])
xbp1 -> ddit3
bcl2b -| bax group (bax, 116675297 [BAX], 116683326 [BAX], 116686021 [BAX], 116703331 [BAX])
bax group -> capn1a group (capn1a, capn1, 116669923 [CAPN1], 116704839 [CAPN2])

Genes
sec24d (116669438): protein transport protein Sec24D [K14007]
116669923: calpain-1 catalytic subunit-like [K01367; EC 3.4.22.52]
116669993: DnaJ homolog subfamily C member 5 [K09525]
uggt1 (116670148): UDP-glucose:glycoprotein glucosyltransferase [K11718; EC 2.4.1.-]
hspa4l (116670290): heat shock 70 kDa protein 4L [K09485]
dnajc5gb (116670384): DnaJ homolog subfamily C member 5 [K09525]
wfs1a (116670418): wolfamin [K14020]
atxn3 (116670427): ataxin-3-like [K11863; EC 3.4.22.-]
sec31b (116670744): protein transport protein Sec31A-like isoform X1 [K14005]
dnajb12b (116670776): dnaJ homolog subfamily B member 12 isoform X1 [K09518]
sar1aa (116670798): GTP-binding protein SAR1a [K07953; EC 3.6.5.-]
nploc4 (116671008): nuclear protein localization protein 4 homolog [K14015]
stub1 (116671212): STIP1 homology and U box-containing protein 1-like [K09561; EC 2.3.2.27]
116671539: mitogen-activated protein kinase 8 [K04440; EC 2.7.11.24]
116671549: ubiquitin-conjugating enzyme E2 D4-like isoform X1 [K06689; EC 2.3.2.23]
sec24c (116671719): LOW QUALITY PROTEIN: protein transport protein Sec24C [K14007]
mbtps2 (116671951): membrane-bound transcription factor site-2 protease [K07765; EC 3.4.24.85]
pdia4 (116671995): protein disulfide-isomerase A4 isoform X1 [K09582; EC 5.3.4.1]
sec61g (116672051): protein transport protein Sec61 subunit gamma [K07342]
txndc5 (116672183): thioredoxin domain-containing protein 5 [K13984; EC 5.3.4.1]
tram1 (116672286): translocating chain-associated membrane protein 1 [K14010]
marchf6 (116672394): E3 ubiquitin-protein ligase MARCH6 isoform X1 [K10661; EC 2.3.2.27]
ckap4 (116673183): cytoskeleton-associated protein 4 [K13999]
cryaa (116673713): alpha-crystallin A chain [K09541]
116674431: transmembrane protein 258 [K26502]
116675297: apoptosis regulator BAX-like isoform X1 [K02159]
dnajc1 (116678166): dnaJ homolog subfamily C member 1 isoform X1 [K09521]
ssr3 (116678739): translocon-associated protein subunit gamma [K13251]
116678887: DnaJ homolog subfamily C member 5 [K09525]
cul1 (116679238): cullin-1 [K03347]
116679545: ubiquitin-conjugating enzyme E2-17 kDa-like [K06689; EC 2.3.2.23]
116683326: apoptosis regulator BAX-like [K02159]
ubxn4 (116683360): UBX domain-containing protein 4 isoform X1 [K24348]
edem2 (116685430): ER degradation enhancer, mannosidase alpha-like 2 [K10085]
magt1 (116685712): magnesium transporter protein 1 [K19478]
syvn1 (116685937): E3 ubiquitin-protein ligase synoviolin [K10601; EC 2.3.2.27]
ube2d2 (116685966): ubiquitin-conjugating enzyme E2 D2 [K06689; EC 2.3.2.23]
116686021: LOW QUALITY PROTEIN: bcl-2 homologous antagonist\/killer-like [K02159]
ostc (116686036): oligosaccharyltransferase complex subunit OSTC [K26501]
116686079: ubiquitin-conjugating enzyme E2 D2-like isoform X1 [K06689; EC 2.3.2.23]
116686434: prolactin regulatory element-binding protein-like isoform X1 [K14003]
plaa (116686578): phospholipase A-2-activating protein [K14018]
116686663: ubiquitin-conjugating enzyme E2 G1-like [K10575; EC 2.3.2.23]
selenos (116686794): selenoprotein S [K14025]
man1b1b (116686931): endoplasmic reticulum mannosyl-oligosaccharide 1,2-alpha-mannosidase-like isoform X1 [K23741; EC 3.2.1.209]
eif2ak3 (116686948): eukaryotic translation initiation factor 2-alpha kinase 3 [K08860; EC 2.7.11.1]
ero1a (116687128): ERO1-like protein alpha [K10950; EC 1.8.4.-]
ube2j2 (116687208): LOW QUALITY PROTEIN: ubiquitin-conjugating enzyme E2 J2 [K04554; EC 2.3.2.23]
ddit3 (116687277): DNA damage-inducible transcript 3 protein [K04452]
edem1 (116687722): ER degradation-enhancing alpha-mannosidase-like protein 1 [K10084]
ssr1 (116687768): translocon-associated protein subunit alpha [K13249]
sec13 (116687808): protein SEC13 homolog [K14004]
116687894: protein transport protein Sec61 subunit alpha-like 1 [K10956]
rpn1 (116687901): dolichyl-diphosphooligosaccharide--protein glycosyltransferase subunit 1 [K12666]
fbxo2 (116688210): F-box only protein 2-like [K10099]
yod1 (116688299): ubiquitin thioesterase OTU1 [K13719; EC 3.1.2.-]
rpn2 (116688321): dolichyl-diphosphooligosaccharide--protein glycosyltransferase subunit 2 isoform X1 [K12667]
os9 (116688369): protein OS-9 isoform X1 [K10088]
sec61a1a (116688386): protein transport protein Sec61 subunit alpha-like [K10956]
ubqln1 (116688904): ubiquilin-1 isoform X1 [K04523]
dnajb11 (116688988): dnaJ homolog subfamily B member 11 [K09517]
116689180: Derlin-2/3 [K13989]
vcp (116689243): transitional endoplasmic reticulum ATPase [K13525]
ube2d4 (116689290): ubiquitin-conjugating enzyme E2 D4 isoform X1 [K06689; EC 2.3.2.23]
116689307: ubiquitin-conjugating enzyme E2 G1-like [K10575; EC 2.3.2.23]
man1a2 (116689352): mannosyl-oligosaccharide 1,2-alpha-mannosidase IB [K01230; EC 3.2.1.113]
si:dkey-13n15.2 (116689397): protein transport protein Sec24C-like isoform X1 [K14007]
ufd1l (116689744): ubiquitin recognition factor in ER-associated degradation protein 1 isoform X1 [K14016]
traf2a (116690145): LOW QUALITY PROTEIN: TNF receptor-associated factor 2-like [K03173; EC 2.3.2.27]
xbp1 (116690292): LOW QUALITY PROTEIN: X-box-binding protein 1 [K09027]
si:ch211-1i11.3 (116690444): mitogen-activated protein kinase kinase kinase 5-like [K04426; EC 2.7.11.25]
man1c1 (116690453): mannosyl-oligosaccharide 1,2-alpha-mannosidase IC isoform X1 [K01230; EC 3.2.1.113]
krtcap2 (116690522): keratinocyte-associated protein 2 [K28202]
derl1 (116690588): derlin-1 [K11519]
sec61b (116690988): protein transport protein Sec61 subunit beta [K09481]
hsc70 (116691017): heat shock cognate 71 kDa protein-like [K03283]
hspb6 (116691073): heat shock protein beta-6 [K09542]
ubqln4 (116691176): ubiquilin-4-like [K04523]
dnajc5aa (116692091): DnaJ homolog subfamily C member 5 [K09525]
116692164: F-box only protein 6-like isoform X1 [K10100]
ssr4 (116692345): translocon-associated protein subunit delta [K04571]
nfe2 (116692368): transcription factor NF-E2 45 kDa subunit-like [K05638]
116692584: E3 ubiquitin-protein ligase AMFR-like [K10636; EC 2.3.2.36]
nsfl1c (116692611): NSFL1 cofactor p47 [K14012]
zgc:113278 (116692692): translocating chain-associated membrane protein 1 [K14010]
ddost (116692819): dolichyl-diphosphooligosaccharide--protein glycosyltransferase 48 kDa subunit [K12670]
hspa1b (116692861): heat shock 70 kDa protein [K03283]
ube4b (116692982): ubiquitin conjugation factor E4 B isoform X1 [K10597; EC 2.3.2.27]
atf6b (116693033): cyclic AMP-dependent transcription factor ATF-6 beta-like [K09049]
dnaja2a (116693094): dnaJ homolog subfamily A member 2 [K09503]
ngly1 (116693396): peptide-N(4)-(N-acetyl-beta- glucosaminyl)asparagine amidase isoform X1 [K01456; EC 3.5.1.52]
pdia3 (116693577): protein disulfide-isomerase A3 [K08056; EC 5.3.4.1]
svip (116693896): small VCP/p97-interacting protein [K14014]
herpud1 (116693958): homocysteine-responsive endoplasmic reticulum-resident ubiquitin-like domain member 1 protein [K14027]
dnaja2b (116694244): dnaJ homolog subfamily A member 2-like [K09503]
bcap29 (116694365): B-cell receptor-associated protein 29 [K28771]
tmem258 (116694373): transmembrane protein 258 [K26502]
mbtps1 (116694408): membrane-bound transcription factor site-1 protease [K08653; EC 3.4.21.112]
hsp90b1 (116694661): endoplasmin [K09487]
edem3 (116694902): ER degradation enhancer, mannosidase alpha-like 3 [K10086]
rad23ab (116695119): UV excision repair protein RAD23 homolog B-like isoform X1 [K10839]
calr (116695809): calreticulin [K08057]
116695827: calreticulin [K08057]
ubxn6 (116696100): UBX domain-containing protein 6 isoform X1 [K14011]
atf6 (116696248): LOW QUALITY PROTEIN: cyclic AMP-dependent transcription factor ATF-6 alpha-like [K09054]
lman2 (116696549): vesicular integral-membrane protein VIP36 isoform X1 [K10082]
sec24b (116696578): protein transport protein Sec24B-like isoform X1 [K14007]
wfs1b (116696817): wolframin [K14020]
ganabb (116696962): neutral alpha-glucosidase AB isoform X1 [K05546; EC 3.2.1.207]
ubxn1 (116696964): UBX domain-containing protein 1 [K24348]
sil1 (116697091): LOW QUALITY PROTEIN: nucleotide exchange factor SIL1 [K14001]
mapk9 (116697416): mitogen-activated protein kinase 9-like [K04440; EC 2.7.11.24]
dnajb2 (116697701): dnaJ homolog subfamily B member 2 isoform X1 [K09508]
dnajc10 (116697907): dnaJ homolog subfamily C member 10 [K09530; EC 1.8.4.-]
dnajc3a (116697913): dnaJ homolog subfamily C member 3 [K09523]
nfe2l2a (116697955): nuclear factor erythroid 2-related factor 2 [K05638]
116698080: DnaJ homolog subfamily C member 3 [K09523]
uggt2 (116698399): LOW QUALITY PROTEIN: UDP-glucose:glycoprotein glucosyltransferase 2 [K11718; EC 2.4.1.-]
tusc3 (116698489): dolichyl-diphosphooligosaccharide---protein glycosyltransferase subunit MAGT1/TUSC3 [K19478]
bag1 (116698535): BAG family molecular chaperone regulator 1 [K09555]
calr3b (116698613): calreticulin [K08057]
116698650: E3 ubiquitin-protein ligase MARCH6-like isoform X1 [K10661; EC 2.3.2.27]
bcl2b (116698657): apoptosis regulator Bcl-2 [K02161]
sec62 (116698716): translocation protein SEC62 [K12275]
preb (116699434): prolactin regulatory element-binding protein-like isoform X1 [K14003]
dnaja1 (116699459): dnaJ homolog subfamily A member 1-like [K09502]
dad1 (116699558): dolichyl-diphosphooligosaccharide--protein glycosyltransferase subunit DAD1 [K12668]
116700045: alpha-crystallin B chain-like [K09542]
hyou1 (116700125): hypoxia up-regulated protein 1 isoform X1 [K09486]
116700131: LOW QUALITY PROTEIN: E3 ubiquitin-protein ligase MARCH6-like [K10661; EC 2.3.2.27]
hspa8 (116700138): heat shock cognate 70 kDa protein [K03283]
skp1 (116700182): LOW QUALITY PROTEIN: S-phase kinase-associated protein 1 [K03094]
dnajb1b (116700244): DnaJ homolog subfamily B member 1 [K09507]
116700298: LOW QUALITY PROTEIN: transitional endoplasmic reticulum ATPase-like [K13525]
stt3a (116700381): dolichyl-diphosphooligosaccharide--protein glycosyltransferase subunit STT3A [K07151; EC 2.4.99.18]
sec24a (116700740): protein transport protein Sec24A isoform X1 [K14007]
sar1b (116700744): GTP-binding protein SAR1b [K07953; EC 3.6.5.-]
atf4a (116700966): cyclic AMP-dependent transcription factor ATF-4 isoform X1 [K04374]
ube2g1a (116700985): ubiquitin-conjugating enzyme E2 G1 [K10575; EC 2.3.2.23]
sec23b (116701208): protein transport protein Sec23A [K14006]
116701239: ubiquilin-4-like [K04523]
stt3b (116701725): dolichyl-diphosphooligosaccharide--protein glycosyltransferase subunit STT3B [K07151; EC 2.4.99.18]
rnf5 (116701780): E3 ubiquitin-protein ligase RNF5 [K10666; EC 2.3.2.27]
ssr2 (116702113): translocon-associated protein subunit beta [K13250]
p4hb (116702656): protein disulfide-isomerase [K09580; EC 5.3.4.1]
rbx1 (116702801): E3 ubiquitin-protein ligase RBX1 [K03868; EC 2.3.2.32]
prkcsh (116702919): glucosidase 2 subunit beta [K08288]
116702985: LOW QUALITY PROTEIN: heat shock 70 kDa protein 1-like [K03283]
116702994: E3 ubiquitin-protein ligase CHIP-like [K09561; EC 2.3.2.27]
rad23aa (116703172): UV excision repair protein RAD23 homolog A-like isoform X1 [K10839]
bax (116703270): apoptosis regulator BAX [K02159]
116703331: apoptosis regulator BAX-like isoform X1 [K02159]
ern1 (116703426): serine/threonine-protein kinase/endoribonuclease IRE1 isoform X1 [K08852; EC 2.7.11.1, 3.1.26.-]
dnajb1a (116703688): DnaJ homolog subfamily B member 1 [K09507]
ern2 (116703724): serine/threonine-protein kinase/endoribonuclease IRE1-like isoform X1 [K08852; EC 2.7.11.1, 3.1.26.-]
hspbp1 (116703759): hsp70-binding protein 1 [K09562]
mapk10 (116703876): mitogen-activated protein kinase 10 isoform X1 [K04440; EC 2.7.11.24]
si:ch211-282j22.3 (116703931): ER degradation enhancer, mannosidase alpha-like 3 [K10086]
traf2b (116703984): TNF receptor-associated factor 2-like [K03173; EC 2.3.2.27]
sec31a (116703990): protein transport protein Sec31A isoform X1 [K14005]
derl2 (116704162): derlin-2 [K13989]
hspa5 (116704362): endoplasmic reticulum chaperone BiP isoform X1 [K09490; EC 5.6.1.10]
lman1 (116704371): protein ERGIC-53 [K10080]
mogs (116704433): mannosyl-oligosaccharide glucosidase [K01228; EC 3.2.1.106]
rad23b (116704455): UV excision repair protein RAD23 homolog B [K10839]
ube2g1b (116704554): ubiquitin-conjugating enzyme E2 G1-like [K10575; EC 2.3.2.23]
116704577: TNF receptor-associated factor 2-like [K03173; EC 2.3.2.27]
116704627: ubiquitin-conjugating enzyme E2 D4-like isoform X1 [K06689; EC 2.3.2.23]
man1b1a (116704761): endoplasmic reticulum mannosyl-oligosaccharide 1,2-alpha-mannosidase-like isoform X1 [K23741; EC 3.2.1.209]
capn1a (116704838): calpain-1 catalytic subunit-like isoform X1 [K01367; EC 3.4.22.52]
116704839: calpain-2 catalytic subunit-like [K03853; EC 3.4.22.53]
erlec1 (116704901): endoplasmic reticulum lectin 1 [K14008]
sar1ab (116704988): GTP-binding protein SAR1b-like [K07953; EC 3.6.5.-]
bag2 (116705343): BAG family molecular chaperone regulator 2 [K09556]
mapk8a (116705432): mitogen-activated protein kinase 8-like isoform X1 [K04440; EC 2.7.11.24]
dnajb12a (116705474): DnaJ homolog subfamily B member 12 [K09518]
116705504: ubiquitin-conjugating enzyme E2 D4-like [K06689; EC 2.3.2.23]
map2k7 (116705548): dual specificity mitogen-activated protein kinase kinase 7 isoform X1 [K04431; EC 2.7.12.2]
rrbp1a (116705705): ribosome-binding protein 1 isoform X1 [K14000]
sel1l (116705903): protein sel-1 homolog 1 [K14026]
eif2s1b (116706045): eukaryotic translation initiation factor 2 subunit 1 [K03237]
dnajc5ga (116706200): dnaJ homolog subfamily C member 5G isoform X1 [K09525]
man1a1 (116706290): mannosyl-oligosaccharide 1,2-alpha-mannosidase IA [K01230; EC 3.2.1.113]
pdia6 (116706355): protein disulfide-isomerase A6 isoform X1 [K09584; EC 5.3.4.1]
ube2j1 (116706465): ubiquitin-conjugating enzyme E2 J1 isoform X1 [K10578; EC 2.3.2.23]
ubxn2a (116706609): UBX domain-containing protein 2A isoform X1 [K24349]
sec63 (116706618): translocation protein SEC63 homolog [K09540]
hsp90aa1.2 (116706735): heat shock protein HSP 90-alpha isoform X1 [K04079]
map3k5 (116706745): mitogen-activated protein kinase kinase kinase 5 isoform X1 [K04426; EC 2.7.11.25]
dnajc3b (116706893): DnaJ homolog subfamily C member 3 [K09523]
capn1 (116706951): calpain-1 catalytic subunit isoform X1 [K01367; EC 3.4.22.52]
116706973: E3 ubiquitin-protein ligase AMFR-like [K10636; EC 2.3.2.36]
116707280: protein kinase C substrate 80K-H [K08288]

Compounds on the reference map, across all species
Calcium cation; (Glc)3 (GlcNAc)2 (Man)9 (Asn)1; (Glc)1 (GlcNAc)2 (Man)9 (Asn)1; (GlcNAc)2 (Man)9 (Asn)1; (GlcNAc)2 (Man)5 (Asn)1; (GlcNAc)2 (Man)8 (Asn)1

The pathway described above: Protein processing in endoplasmic reticulum - Etheostoma spectabile (orangethroat darter)
KEGG pathway esp04141
Class: Genetic Information Processing > Folding, sorting and degradation

The endoplasmic reticulum (ER) is a subcellular organelle where proteins are folded with the help of lumenal chaperones. Newly synthesized peptides enter the ER via the sec61 pore and are glycosylated. Correctly folded proteins are packaged into transport vesicles that shuttle them to the Golgi complex. Misfolded proteins are retained within the ER lumen in complex with molecular chaperones. Proteins that are terminally misfolded bind to BiP and are directed toward degradation through the proteasome in a process called ER-associated degradation (ERAD). Accumulation of misfolded proteins in the ER causes ER stress and activates a signaling pathway called the unfolded protein response (UPR). In certain severe situations, however, the protective mechanisms activated by the UPR are not sufficient to restore normal ER function and cells die by apoptosis.

Related pathways
N-Glycan biosynthesis; Proteasome; Protein export; Apoptosis
